Organism: Carpinus fangiana
Source: MapMan bin assignment (PLAZA 5.0)

Genes assigned to this bin (3):
- Cfa026945
- Cfa020619
- Cfa012141

MapMan bin: RNA biosynthesis > RNA polymerase II-dependent transcription > transcription initiation > TFIIe basal transcription factor heterodimer > subunit beta
Identifier: 15.3.3.3.2
Parent bin: RNA biosynthesis > RNA polymerase II-dependent transcription > transcription initiation > TFIIe basal transcription factor heterodimer
